One subsystem of EMBL GEMs Flavobacterium branchiophilum FL 15, a genome-scale metabolic model of Flavobacterium branchiophilum FL 15: 25 reactions and 13 genes.
The model file names no subsystems; reactions are grouped by the subsystem or pathway that their identifiers have in BiGG, VMH, KEGG or MetaCyc, so a group may be only a fragment of its pathway.

1. D-alanine-D-alanine dipeptidase, EC 3.4.13.22
   D-Alanyl-D-alanine + H2O => 2 D-Alanine  (cytosol)
   Genes: WP_014083837.1

2. L-alanyl-gamma-L-glutamate peptidase, EC 3.4.13.18
   L-alanine-L-glutamate + H2O => L-Alanine + L-Glutamate  (cytosol)
   Genes: WP_014084946.1

3. Murein D,D-endopeptidase (murein4px4px4p) (periplasm)
   H2O + Three disacharide linked murein units (tetrapeptide crosslinked tetrapeptide (A2pm->D-ala) & tetrapeptide corsslinked tetrapeptide (A2pm->D-ala)) (middle of chain) => Three disacharide linked murein units (tetrapeptide crosslinked tetrapeptide (A2pm->D-ala), one uncrosslinked tetrapaptide) (middle of chain)  (periplasm)

4. Murein lytic transglycosylase (murein4px4p4p) (periplasm)
   Three disacharide linked murein units (tetrapeptide crosslinked tetrapeptide (A2pm->D-ala), one uncrosslinked tetrapaptide) (middle of chain) => N-Acetyl-D-glucosamine(anhydrous)N-Acetylmuramyl-tetrapeptide + Two disacharide linked murein units, tetrapeptide corsslinked tetrapeptide (A2pm->D-ala) (middle of chain)  (periplasm)
   Genes: WP_014082807.1

5. GlcNAc-anhMurNAc tetrapeptide transport in via proton symport (periplasm)
   N-Acetyl-D-glucosamine(anhydrous)N-Acetylmuramyl-tetrapeptide [periplasm] + H+ [periplasm] => N-Acetyl-D-glucosamine(anhydrous)N-Acetylmuramyl-tetrapeptide [cytosol] + H+ [cytosol]

6. N-Acetyl-D-glucosamine(anhydrous)N-Acetylmuramyl-tetrapeptide amidase
   N-Acetyl-D-glucosamine(anhydrous)N-Acetylmuramyl-tetrapeptide + H2O => L-alanine-D-glutamate-meso-2,6-diaminoheptanedioate-D-alanine + N-Acetyl-D-glucosamine(anhydrous)N-Acetylmuramic acid  (cytosol)

7. Tetrapeptide L,D-carboxypeptidase
   L-alanine-D-glutamate-meso-2,6-diaminoheptanedioate-D-alanine + H2O => L-alanine-D-glutamate-meso-2,6-diaminoheptanedioate + D-Alanine  (cytosol)
   Genes: WP_014083041.1

8. UDP-N-acetylmuramate:L-alanyl-gamma-D-glutamyl-meso-diaminopimelate ligase
   L-alanine-D-glutamate-meso-2,6-diaminoheptanedioate + ATP + UDP-N-acetylmuramate => ADP + H+ + Phosphate + UDP-N-acetylmuramoyl-L-alanyl-D-gamma-glutamyl-meso-2,6-diaminopimelate  (cytosol)
   Genes: WP_014083685.1

9. UDP-N-acetylmuramate:L-alanyl-gamma-D-glutamyl-meso-diaminopimelate-D-alanine ligase
   L-alanine-D-glutamate-meso-2,6-diaminoheptanedioate-D-alanine + ATP + UDP-N-acetylmuramate => ADP + H+ + Phosphate + UDP-N-acetylmuramoyl-L-alanyl-D-gamma-glutamyl-meso-2,6-diaminopimelate-D-alanine  (cytosol)
   Genes: WP_014083685.1

10. UDP-N-acetylmuramoyl-L-alanyl-D-gamma-glutamyl-meso-2,6-diaminopimelate-D-alanine L,D-carboxypeptidase
   H2O + UDP-N-acetylmuramoyl-L-alanyl-D-gamma-glutamyl-meso-2,6-diaminopimelate-D-alanine => D-Alanine + UDP-N-acetylmuramoyl-L-alanyl-D-gamma-glutamyl-meso-2,6-diaminopimelate  (cytosol)
   Genes: WP_014083041.1

11. N-Acetyl-D-glucosamine(anhydrous)N-Acetylmuramyl beta -1,4-N-acetylglucosaminidase
   N-Acetyl-D-glucosamine(anhydrous)N-Acetylmuramic acid + H2O => N-Acetyl-D-glucosamine + 1,6-anhydrous-N-Acetylmuramate  (cytosol)
   Genes: WP_014083712.1

12. N-acetylglucosamine kinase, EC 2.7.1.59
   N-Acetyl-D-glucosamine + ATP => N-Acetyl-D-glucosamine 6-phosphate + ADP + H+  (cytosol)

13. 1,6-anhydrous-N-Acetylmuramate kinase
   1,6-anhydrous-N-Acetylmuramate + ATP + H2O => N-acetylmuramate 6-phosphate + ADP + H+  (cytosol)
   Genes: WP_014083656.1

14. N-Acetyl-D-glucosamine(anhydrous)N-Acetylmuramyl-tetrapeptide L,D-carboxypeptidase
   N-Acetyl-D-glucosamine(anhydrous)N-Acetylmuramyl-tetrapeptide + H2O => D-Alanine + N-Acetyl-D-glucosamine(anhydrous)N-Acetylmuramyl-tripeptide  (cytosol)
   Genes: WP_014083041.1

15. N-Acetyl-D-glucosamine(anhydrous)N-Acetylmuramyl-tripeptide beta -1,4-N-acetylglucosaminidase
   N-Acetyl-D-glucosamine(anhydrous)N-Acetylmuramyl-tripeptide + H2O => N-Acetyl-D-glucosamine + 1,6-anhydrous-N-Acetylmuramyl-tripeptide  (cytosol)
   Genes: WP_014083712.1

16. Anhydrous-N-Acetylmuramyl-tripeptide amidase
   1,6-anhydrous-N-Acetylmuramyl-tripeptide + H2O => L-alanine-D-glutamate-meso-2,6-diaminoheptanedioate + 1,6-anhydrous-N-Acetylmuramate  (cytosol)

17. N-Acetyl-D-glucosamine(anhydrous)N-Acetylmuramyl-tetrapeptide beta -1,4-N-acetylglucosaminidase
   N-Acetyl-D-glucosamine(anhydrous)N-Acetylmuramyl-tetrapeptide + H2O => N-Acetyl-D-glucosamine + 1,6-anhydrous-N-Acetylmuramyl-tetrapeptide  (cytosol)
   Genes: WP_014083712.1

18. Anhydrous-N-Acetylmuramyl-tetrapeptide L,D-carboxypeptidase
   1,6-anhydrous-N-Acetylmuramyl-tetrapeptide + H2O => D-Alanine + 1,6-anhydrous-N-Acetylmuramyl-tripeptide  (cytosol)
   Genes: WP_014083041.1

19. Murein D,D-endopeptidase (murein4px4p) (periplasm)
   H2O + Two disacharide linked murein units, tetrapeptide corsslinked tetrapeptide (A2pm->D-ala) (middle of chain) => Two linked disacharide tetrapeptide murein units (uncrosslinked, middle of chain)  (periplasm)

20. Murein lytic transglycosylase (murein4p4p) (periplasm)
   Two linked disacharide tetrapeptide murein units (uncrosslinked, middle of chain) => 2 N-Acetyl-D-glucosamine(anhydrous)N-Acetylmuramyl-tetrapeptide  (periplasm)
   Genes: WP_014082807.1

21. Murein L,D-endopeptidase (murein3px3p) (periplasm)
   H2O + Two disacharide linked murein units, tripeptide crosslinked tripeptide (A2pm->A2pm) (middle of chain) => Two linked disacharide tripeptide murein units (uncrosslinked, middle of chain)  (periplasm)
   Genes: WP_014083227.1 or WP_014083228.1 or WP_014084100.1 or WP_014084581.1 or WP_014084940.1 or WP_014085217.1

22. Murein lytic transglycosylase (murein3p3p) (periplasm)
   Two linked disacharide tripeptide murein units (uncrosslinked, middle of chain) => 2 N-Acetyl-D-glucosamine(anhydrous)N-Acetylmuramyl-tripeptide  (periplasm)
   Genes: WP_014082807.1

23. GlcNAc-anhMurNAc tripeptide transport in via proton symport (periplasm)
   N-Acetyl-D-glucosamine(anhydrous)N-Acetylmuramyl-tripeptide [periplasm] + H+ [periplasm] => N-Acetyl-D-glucosamine(anhydrous)N-Acetylmuramyl-tripeptide [cytosol] + H+ [cytosol]

24. Murein L,D-endopeptidase (murein5px3p) (periplasm)
   H2O + Two disacharide linked murein units, pentapeptide corsslinked tripeptide (A2pm->A2pm) (middle of chain) => Two linked disacharide pentapeptide and tripeptide murein units (uncrosslinked, middle of chain)  (periplasm)
   Genes: WP_014083227.1 or WP_014083228.1 or WP_014084100.1 or WP_014084581.1 or WP_014084940.1 or WP_014085217.1

25. Murein lytic transglycosylase (murein4p3p) (periplasm)
   Two linked disacharide tetrapeptide and tripeptide murein units (uncrosslinked, middle of chain) => N-Acetyl-D-glucosamine(anhydrous)N-Acetylmuramyl-tripeptide + N-Acetyl-D-glucosamine(anhydrous)N-Acetylmuramyl-tetrapeptide  (periplasm)
   Genes: WP_014082807.1

Genes: WP_014083041.1, WP_014083712.1, WP_014083837.1, WP_014083656.1, WP_014084946.1, WP_014083227.1, WP_014083228.1, WP_014084100.1, WP_014084581.1, WP_014084940.1, WP_014085217.1, WP_014082807.1, WP_014083685.1

Subsystem: Murein Recycling